Transferases: glycosyltransferases (EC 2.4) in the metabolic network rhea_SYNE7 of Synechococcus elongatus (strain ATCC 33912 / PCC 7942 / FACHB-805) (Anacystis nidulans R2)

- ATP phosphoribosyltransferase: diphosphate + 1-(5-phospho-beta-D-ribosyl)-ATP <=> 5-phospho-alpha-D-ribose 1-diphosphate + ATP [generic compartment 1]. Genes: Synpcc7942_0783. EC 2.4.2.17
- starch synthase: [(1->4)-alpha-D-glucosyl](n) + ADP-alpha-D-glucose <=> [(1->4)-alpha-D-glucosyl](n+1) + ADP [generic compartment 1]. Genes: Synpcc7942_2518. EC 2.4.1.21
- tRNA-guanosine(34) preQ1 transglycosylase: guanosine(34) in tRNA + 7-aminomethyl-7-carbaguanine <=> 7-aminomethyl-7-carbaguanosine(34) in tRNA + guanine [generic compartment 1]. Genes: Synpcc7942_0455. EC 2.4.2.29
- S-adenosylmethionine:tRNA ribosyltransferase-isomerase: 7-aminomethyl-7-carbaguanosine(34) in tRNA + S-adenosyl-L-methionine <=> epoxyqueuosine(34) in tRNA + adenine + L-methionine [generic compartment 1]. Genes: Synpcc7942_2348. EC 2.4.99.17
- amidophosphoribosyltransferase: diphosphate + 5-phospho-beta-D-ribosylamine + L-glutamate <=> 5-phospho-alpha-D-ribose 1-diphosphate + L-glutamine + H2O [generic compartment 1]. Genes: Synpcc7942_0004. EC 2.4.2.14
- anthranilate phosphoribosyltransferase: diphosphate + N-(5-phospho-beta-D-ribosyl)anthranilate <=> 5-phospho-alpha-D-ribose 1-diphosphate + anthranilate [generic compartment 1]. Genes: Synpcc7942_2123. EC 2.4.2.18
- undecaprenyldiphospho-muramoylpentapeptide beta-N-acetylglucosaminyltransferase: UDP + di-trans,octa-cis-undecaprenyl diphospho-[N-acetyl-alpha-D-glucosaminyl-(1->4)]-N-acetyl-alpha-D-muramoyl-L-alanyl-D-glutamyl-meso-2,6-diaminopimeloyl-D-alanyl-D-alanine + H(+) <=> UDP-N-acetyl-alpha-D-glucosamine + di-trans,octa-cis-undecaprenyl diphospho-N-acetyl-alpha-D-muramoyl-L-alanyl-D-glutamyl-meso-2,6-diaminopimeloyl-D-alanyl-D-alanine [generic compartment 1]. Genes: Synpcc7942_2312. EC 2.4.1.227
- uracil phosphoribosyltransferase: diphosphate + UMP <=> 5-phospho-alpha-D-ribose 1-diphosphate + uracil [generic compartment 1]. Genes: Synpcc7942_1715. EC 2.4.2.9
